# TGF-beta signaling pathway - Drosophila persimilis
KEGG pathway dpe04350
Organism: Drosophila persimilis (Eukaryotes > Animals > Insects > Diptera)
Derived from the reference map by orthology, which does not show that the pathway is active here.
Class: Environmental Information Processing > Signal transduction

Interactions and regulation (reference wiring, genes placed by orthology)
dpp activates tkv/sax.
tkv/sax activates Mad by phosphorylation.
tkv/sax binds wit and fra.
Actbeta activates tkv/sax.
sog inhibits dpp/gbb.
dpp/gbb activates wit.
Mad activates Med.
The complex of Med + Mad induces expression of emc.
rl inhibits Mad and Smox.
Smox activates Med.
6592605 [TGFBR1] activates Smox by phosphorylation.
Dad inhibits Smox and Mad.
Dad binds Smurf.
Smurf inhibits 6592605 [TGFBR1].
Sara dissociates from Smox.
The complex of Med + Smox activates the complex of Dp + E2f2 + Rbf2/6596716 [RBL1].
The complex of Dp + E2f2 + Rbf2/6596716 [RBL1] represses expression of Myc.
The complex of 6597211 [SKP1] group (6597211 [SKP1], 113566164 [SKP1], 113566165 [SKP1], 6592776 [SKP1], 6592614 [SKP1], 6604179 [SKP1], 6600099 [SKP1], 6603752 [SKP1], 6603434 [SKP1], 6603435 [SKP1]) + Cul1 + Roc1a group (Roc1a, Roc1b, 6590337 [RBX1], 6597670 [RBX1]) inhibits Smox.
Snoo binds the complex of Smr + HDAC1/113566908 [HDAC1_2]/6604642 [HDAC1_2] + Sin3A.
The complex of Snoo + Smr + HDAC1/113566908 [HDAC1_2]/6604642 [HDAC1_2] + Sin3A inhibits Med.
6600800 [TGIF1] inhibits Smox.
Actbeta activates put.
sax activates Smox by phosphorylation.
Rho1 activates 6602871 [ROCK1].
mts/Pp2A-29B activates S6k by dephosphorylation.

Genes
sog (6597820): dorsal-ventral patterning protein Sog [K04657]
dpp (6596485): protein decapentaplegic [K04662]
Actbeta (6602557): inhibin beta chain isoform X1 [K22687]
gbb (113565133): protein 60A [K16621]
loh (6589011): thrombospondin type-1 domain-containing protein 4 [K23377]
tkv (6588982): bone morphogenetic protein receptor type-1B isoform X1 [K13578; EC 2.7.11.30]
sax (6590839): activin receptor type-1 isoform X2 [K04675; EC 2.7.11.30]
wit (6603298): bone morphogenetic protein receptor type-2 [K04671; EC 2.7.11.30]
fra (6603461): neogenin isoform X1 [K06766]
6592605: TGF-beta receptor type-1 isoform X1 [K04674; EC 2.7.11.30]
put (6588555): activin receptor type-2B [K13596; EC 2.7.11.30]
Mad (6596307): protein mothers against dpp isoform X2 [K04676]
Smox (6598361): mothers against decapentaplegic homolog 3 [K23605]
Med (6588525): mothers against decapentaplegic homolog 4 [K04501]
Dad (6591322): mothers against decapentaplegic homolog 6 isoform X1 [K04677]
Smurf (6592495): E3 ubiquitin-protein ligase Smurf1 [K04678; EC 2.3.2.26]
Sara (6593210): zinc finger FYVE domain-containing protein 9 [K04679]
6590337: RING-box protein 1A [K03868; EC 2.3.2.32]
6597670: RING-box protein 1 [K03868; EC 2.3.2.32]
Roc1a (6600097): RING-box protein 1A [K03868; EC 2.3.2.32]
Roc1b (6599516): RING-box protein 1B [K03868; EC 2.3.2.32]
Cul1 (6590465): cullin homolog 1 [K03347]
6597211: S-phase kinase-associated protein 1 [K03094]
113566164: E3 ubiquitin ligase complex SCF subunit scon-3-like [K03094]
113566165: E3 ubiquitin ligase complex SCF subunit scon-3-like [K03094]
6592776: S-phase kinase-associated protein 1 [K03094]
6592614: S-phase kinase-associated protein 1 [K03094]
6604179: S-phase kinase-associated protein 1 isoform X1 [K03094]
6600099: S-phase kinase-associated protein 1 [K03094]
6603752: S-phase kinase-associated protein 1 [K03094]
6603434: S-phase kinase-associated protein 1 [K03094]
6603435: S-phase kinase-associated protein 1 isoform X2 [K03094]
rl (6603366): mitogen-activated protein kinase ERK-A isoform X1 [K04371; EC 2.7.11.24]
Rho1 (6601340): ras-like GTP-binding protein Rho1 [K04513]
6602871: rho-associated protein kinase 1 isoform X1 [K04514; EC 2.7.11.39]
Pp2A-29B (6589072): serine/threonine-protein phosphatase PP2A 65 kDa regulatory subunit isoform X2 [K03456]
mts (6589526): serine/threonine-protein phosphatase PP2A [K04382; EC 3.1.3.16]
S6k (6602941): ribosomal protein S6 kinase beta-2 [K04688; EC 2.7.11.1]
emc (6600493): protein extra-macrochaetae [K17696]
Rbf2 (6591903): retinoblastoma family protein [K04681]
6596716: retinoblastoma family protein [K04681]
E2f2 (6593396): transcription factor E2F2 [K04682]
Dp (6590537): transcription factor Dp [K04683]
nej (6597874): CREB-binding protein isoform X1 [K04498; EC 2.3.1.48]
Snoo (6589429): putative mediator of RNA polymerase II transcription subunit 12 isoform X2 [K26503]
Sin3A (6603455): uncharacterized protein LOC6603455 isoform X1 [K11644]
HDAC1 (6604592): histone deacetylase Rpd3 isoform X1 [K06067; EC 3.5.1.98]
113566908: histone deacetylase Rpd3-like isoform X1 [K06067; EC 3.5.1.98]
6604642: histone deacetylase Rpd3 isoform X1 [K06067; EC 3.5.1.98]
Smr (6603228): LOW QUALITY PROTEIN: uncharacterized protein LOC6603228 [K04650]
6600800: uncharacterized protein LOC6600800 isoform X1 [K19383]
Myc (6597223): myc protein [K04377]
